Tetrahydrofolate biosynthesis in Flavobacterium terrae

Class: Cofactor biosynthesis. Proteins placed by automatic annotation (unreviewed entries).

Sub-pathway: 2-amino-4-hydroxy-6-hydroxymethyl-7,8-dihydropteridine diphosphate from 7,8-dihydroneopterin triphosphate
Step 3 of 4: dihydroneopterin aldolase (EC 4.1.2.25). Genes: SAMN05444363_0409 (A0A1M6AV58)
  7,8-dihydroneopterin = 6-hydroxymethyl-7,8-dihydropterin + glycolaldehyde [RHEA:10540]

Sub-pathway: 7,8-dihydrofolate from 2-amino-4-hydroxy-6-hydroxymethyl-7,8-dihydropteridine diphosphate and 4-aminobenzoate
Step 1 of 2: dihydropteroate synthase (EC 2.5.1.15). Genes: SAMN05444363_1129 (A0A1M6CW47)
  (7,8-dihydropterin-6-yl)methyl diphosphate + 4-aminobenzoate = 7,8-dihydropteroate + diphosphate [RHEA:19949]

Sub-pathway: 5,6,7,8-tetrahydrofolate from 7,8-dihydrofolate
Step 1 of 1: dihydrofolate reductase (EC 1.5.1.3). Genes: SAMN05444363_0856 (A0A1M6BN02)
  (6S)-5,6,7,8-tetrahydrofolate + NADP(+) = 7,8-dihydrofolate + NADPH + H(+) [RHEA:15009]

Not placed at a step:
Other members. Genes: SAMN05444363_1659 (A0A1M6DVK9)
